L-serine biosynthesis in Helicobacter japonicus

Class: Amino-acid biosynthesis. Proteins placed by automatic annotation (unreviewed entries).

Sub-pathway: L-serine from 3-phospho-D-glycerate
Step 1 of 3: phosphoglycerate dehydrogenase (EC 1.1.1.95); 2-oxoglutarate reductase (EC 1.1.1.399). Genes: LS65_004800 (A0A4U8TN45)
  (2R)-3-phosphoglycerate + NAD(+) = 3-phosphooxypyruvate + NADH + H(+) [RHEA:12641]
  (R)-2-hydroxyglutarate + NAD(+) = 2-oxoglutarate + NADH + H(+) [RHEA:49612]
Step 3 of 3: phosphoserine phosphatase (EC 3.1.3.3). Genes: serB (LS65_006495, A0A4U8TQP2)
  O-phospho-L-serine + H2O = L-serine + phosphate [RHEA:21208]
  O-phospho-D-serine + H2O = D-serine + phosphate [RHEA:24873]
